Gabpa
Organism: Mus musculus (translated from human by orthology)
Identifier: Q00422
Protein name: GA-binding protein alpha chain

Regulation collected from pathway and interaction resources:
- Keap1 (Kelch-like ECH-associated protein 1) inhibits Gabpa [BioGRID, SPIKE, Wang; PMID 19424503, 34918396, 19114066]
- Mapk1 (Mitogen-activated protein kinase 1) activates Gabpa [SPIKE; PMID 19114066]
- Mapk3 (Mitogen-activated protein kinase 3) activates Gabpa [SPIKE; PMID 19114066]
- Ppargc1a (Peroxisome proliferator-activated receptor gamma coactivator 1-alpha) activates Gabpa [SPIKE; PMID 15100410]
- Signalling regulators without a cited paper, each activates Gabpa: Rps6ka2 [Wang]
- Atf1 (Cyclic AMP-dependent transcription factor ATF-1) induces transcription of Gabpa [ARACNe-GTEx, TRRUST, DoRothEA confidence D; PMID 10585419]
- Creb1 (Cyclic AMP-responsive element-binding protein 1) induces transcription of Gabpa [ARACNe-GTEx, TRRUST, DoRothEA confidence D; PMID 10585419]
- Transcription factors without a cited paper, each regulates transcription of Gabpa: E2f4, Ets1 [PAZAR, RegNetwork, TRED, DoRothEA confidence A]
- Binding partners, no direction known: Ep300 [BioGRID, HINT, HPRD, InnateDB; PMID 17304221, 9990060, 16581781]; Fhl2 [DIP, HINT; PMID 16624878, 33961781]; Gabpb1 [HINT, HPRD, HuRI, IntAct, SPIKE; PMID 11884602, 11953439, 33961781, 8441384, 9016666, 9461436, 9792629, 32296183, 16713569]; Gabpb2 [HINT, HuRI, IntAct; PMID 33961781, 28514442, 32296183]; Hcfc1 [HPRD, Lit-BM-17, SPIKE; PMID 10675337, 17145710]; Sp1 [DOMINO, HPRD, SPIKE; PMID 11237613]; Sp3 [HPRD, SPIKE; PMID 11237613]